Carubv10023556m.g targets (part 1 of 2)
Capsella rubella, PlantRegMap

Method: promoter motif matches that lie in conserved elements or pass the FunTFBS conservation filter

Targets with a functional binding site (FunTFBS) (471):
Carubv10000039m.g Carubv10000080m.g Carubv10000170m.g Carubv10000350m.g Carubv10000362m.g Carubv10000458m.g Carubv10000811m.g Carubv10000823m.g Carubv10000860m.g Carubv10001001m.g Carubv10001004m.g Carubv10001174m.g Carubv10001209m.g Carubv10001256m.g Carubv10001299m.g Carubv10001382m.g Carubv10001492m.g Carubv10001585m.g Carubv10001591m.g Carubv10001713m.g Carubv10001715m.g Carubv10001721m.g Carubv10001786m.g Carubv10001932m.g Carubv10001963m.g
Carubv10002419m.g Carubv10002469m.g Carubv10002489m.g Carubv10002611m.g Carubv10002620m.g Carubv10002621m.g Carubv10002643m.g Carubv10002681m.g Carubv10002774m.g Carubv10002828m.g Carubv10002841m.g Carubv10002861m.g Carubv10002918m.g Carubv10003002m.g Carubv10003039m.g Carubv10003081m.g Carubv10003117m.g Carubv10003126m.g Carubv10003332m.g Carubv10003422m.g Carubv10003433m.g Carubv10003486m.g Carubv10003624m.g Carubv10003629m.g Carubv10003752m.g
Carubv10003758m.g Carubv10003804m.g Carubv10003846m.g Carubv10003879m.g Carubv10004107m.g Carubv10004122m.g Carubv10004248m.g Carubv10004275m.g Carubv10004285m.g Carubv10004441m.g Carubv10004454m.g Carubv10004459m.g Carubv10004486m.g Carubv10004509m.g Carubv10004643m.g Carubv10004686m.g Carubv10004719m.g Carubv10004780m.g Carubv10004844m.g Carubv10004864m.g Carubv10004979m.g Carubv10005143m.g Carubv10005371m.g Carubv10005401m.g Carubv10005420m.g
Carubv10005526m.g Carubv10005772m.g Carubv10005809m.g Carubv10005839m.g Carubv10005862m.g Carubv10005890m.g Carubv10005959m.g Carubv10006030m.g Carubv10006035m.g Carubv10006060m.g Carubv10006108m.g Carubv10006191m.g Carubv10006197m.g Carubv10006268m.g Carubv10006275m.g Carubv10006353m.g Carubv10006414m.g Carubv10006542m.g Carubv10006545m.g Carubv10006700m.g Carubv10006719m.g Carubv10006827m.g Carubv10006830m.g Carubv10006916m.g Carubv10006934m.g
Carubv10006962m.g Carubv10007035m.g Carubv10007139m.g Carubv10007148m.g Carubv10007275m.g Carubv10007329m.g Carubv10007383m.g Carubv10007486m.g Carubv10007492m.g Carubv10007496m.g Carubv10007592m.g Carubv10007663m.g Carubv10007680m.g Carubv10007691m.g Carubv10007704m.g Carubv10007766m.g Carubv10007773m.g Carubv10007838m.g Carubv10008222m.g Carubv10008233m.g Carubv10008253m.g Carubv10008265m.g Carubv10008376m.g Carubv10008453m.g Carubv10008456m.g
Carubv10008472m.g Carubv10008713m.g Carubv10008723m.g Carubv10008739m.g Carubv10009058m.g Carubv10009142m.g Carubv10009217m.g Carubv10009340m.g Carubv10009454m.g Carubv10009522m.g Carubv10009568m.g Carubv10009699m.g Carubv10009723m.g Carubv10009878m.g Carubv10010042m.g Carubv10010058m.g Carubv10010209m.g Carubv10010281m.g Carubv10010421m.g Carubv10010522m.g Carubv10010540m.g Carubv10010555m.g Carubv10010570m.g Carubv10010571m.g Carubv10010595m.g
Carubv10010610m.g Carubv10010766m.g Carubv10010789m.g Carubv10010791m.g Carubv10010868m.g Carubv10010881m.g Carubv10010913m.g Carubv10011055m.g Carubv10011065m.g Carubv10011096m.g Carubv10011115m.g Carubv10011125m.g Carubv10011155m.g Carubv10011195m.g Carubv10011223m.g Carubv10011251m.g Carubv10011301m.g Carubv10011371m.g Carubv10011468m.g Carubv10011563m.g Carubv10011695m.g Carubv10011719m.g Carubv10011797m.g Carubv10011867m.g Carubv10011926m.g
Carubv10011944m.g Carubv10011999m.g Carubv10012007m.g Carubv10012025m.g Carubv10012057m.g Carubv10012258m.g Carubv10012275m.g Carubv10012315m.g Carubv10012327m.g Carubv10012331m.g Carubv10012349m.g Carubv10012376m.g Carubv10012377m.g Carubv10012385m.g Carubv10012602m.g Carubv10012627m.g Carubv10012643m.g Carubv10012722m.g Carubv10012725m.g Carubv10012753m.g Carubv10012789m.g Carubv10012836m.g Carubv10012971m.g Carubv10013066m.g Carubv10013089m.g
Carubv10013102m.g Carubv10013217m.g Carubv10013218m.g Carubv10013230m.g Carubv10013272m.g Carubv10013322m.g Carubv10013339m.g Carubv10013418m.g Carubv10013471m.g Carubv10013815m.g Carubv10013848m.g Carubv10013969m.g Carubv10013977m.g Carubv10014043m.g Carubv10014090m.g Carubv10014116m.g Carubv10014123m.g Carubv10014147m.g Carubv10014325m.g Carubv10014354m.g Carubv10014595m.g Carubv10014699m.g Carubv10014768m.g Carubv10014981m.g Carubv10014987m.g
Carubv10014994m.g Carubv10015081m.g Carubv10015134m.g Carubv10015230m.g Carubv10015237m.g Carubv10015255m.g Carubv10015333m.g Carubv10015352m.g Carubv10015405m.g Carubv10015438m.g Carubv10015448m.g Carubv10015559m.g Carubv10015596m.g Carubv10015597m.g Carubv10015627m.g Carubv10015691m.g Carubv10015703m.g Carubv10015738m.g Carubv10015745m.g Carubv10015752m.g Carubv10015774m.g Carubv10015828m.g Carubv10015843m.g Carubv10015848m.g Carubv10015856m.g
Carubv10015922m.g Carubv10015998m.g Carubv10016049m.g Carubv10016081m.g Carubv10016109m.g Carubv10016148m.g Carubv10016169m.g Carubv10016268m.g Carubv10016359m.g Carubv10016361m.g Carubv10016512m.g Carubv10016536m.g Carubv10016603m.g Carubv10016633m.g Carubv10016661m.g Carubv10016664m.g Carubv10016753m.g Carubv10017131m.g Carubv10017132m.g Carubv10017228m.g Carubv10017419m.g Carubv10017428m.g Carubv10017429m.g Carubv10017474m.g Carubv10017609m.g
Carubv10017645m.g Carubv10017683m.g Carubv10017766m.g Carubv10017861m.g Carubv10017903m.g Carubv10017941m.g Carubv10017991m.g Carubv10018014m.g Carubv10018063m.g Carubv10018144m.g Carubv10018166m.g Carubv10018204m.g Carubv10018224m.g Carubv10018280m.g Carubv10018417m.g Carubv10018536m.g Carubv10018618m.g Carubv10018719m.g Carubv10018752m.g Carubv10018788m.g Carubv10018843m.g Carubv10018846m.g Carubv10018869m.g Carubv10018870m.g Carubv10018972m.g
Carubv10019038m.g Carubv10019054m.g Carubv10019076m.g Carubv10019083m.g Carubv10019093m.g Carubv10019135m.g Carubv10019137m.g Carubv10019195m.g Carubv10019213m.g Carubv10019226m.g Carubv10019364m.g Carubv10019371m.g Carubv10019405m.g Carubv10019449m.g Carubv10019455m.g Carubv10019482m.g Carubv10019591m.g Carubv10019758m.g Carubv10019795m.g Carubv10019833m.g Carubv10019902m.g Carubv10020002m.g Carubv10020135m.g Carubv10020148m.g Carubv10020331m.g
Carubv10020395m.g Carubv10020415m.g Carubv10020436m.g Carubv10020471m.g Carubv10020528m.g Carubv10020655m.g Carubv10020707m.g Carubv10020713m.g Carubv10020755m.g Carubv10020756m.g Carubv10021058m.g Carubv10021262m.g Carubv10021266m.g Carubv10021321m.g Carubv10021491m.g Carubv10021495m.g Carubv10021601m.g Carubv10021633m.g Carubv10021648m.g Carubv10021714m.g Carubv10021735m.g Carubv10021768m.g Carubv10021801m.g Carubv10021804m.g Carubv10021852m.g
Carubv10021897m.g Carubv10022001m.g Carubv10022021m.g Carubv10022083m.g Carubv10022088m.g Carubv10022096m.g Carubv10022183m.g Carubv10022206m.g Carubv10022519m.g Carubv10022614m.g Carubv10022731m.g Carubv10022776m.g Carubv10022814m.g Carubv10022827m.g Carubv10022889m.g Carubv10022937m.g Carubv10023220m.g Carubv10023262m.g Carubv10023393m.g Carubv10023426m.g Carubv10023524m.g Carubv10023588m.g Carubv10023594m.g Carubv10023671m.g Carubv10023679m.g
Carubv10023785m.g Carubv10023934m.g Carubv10023938m.g Carubv10024037m.g Carubv10024057m.g Carubv10024155m.g Carubv10024250m.g Carubv10024325m.g Carubv10024328m.g Carubv10024442m.g Carubv10024537m.g Carubv10024551m.g Carubv10024581m.g Carubv10024682m.g Carubv10024696m.g Carubv10024797m.g Carubv10024811m.g Carubv10024876m.g Carubv10024890m.g Carubv10025047m.g Carubv10025050m.g Carubv10025130m.g Carubv10025139m.g Carubv10025157m.g Carubv10025171m.g
Carubv10025207m.g Carubv10025210m.g Carubv10025217m.g Carubv10025220m.g Carubv10025278m.g Carubv10025309m.g Carubv10025319m.g Carubv10025461m.g Carubv10025462m.g Carubv10025464m.g Carubv10025477m.g Carubv10025510m.g Carubv10025522m.g Carubv10025569m.g Carubv10025579m.g Carubv10025654m.g Carubv10025696m.g Carubv10025754m.g Carubv10025790m.g Carubv10025858m.g Carubv10025883m.g Carubv10025918m.g Carubv10025942m.g Carubv10025975m.g Carubv10025981m.g
Carubv10026137m.g Carubv10026168m.g Carubv10026262m.g Carubv10026270m.g Carubv10026281m.g Carubv10026711m.g Carubv10026740m.g Carubv10026763m.g Carubv10026784m.g Carubv10026939m.g Carubv10027046m.g Carubv10027081m.g Carubv10027145m.g Carubv10027177m.g Carubv10027216m.g Carubv10027252m.g Carubv10027419m.g Carubv10027499m.g Carubv10027638m.g Carubv10027640m.g Carubv10027659m.g Carubv10027708m.g Carubv10027797m.g Carubv10027866m.g Carubv10027877m.g
Carubv10028008m.g Carubv10028020m.g Carubv10028063m.g Carubv10028114m.g Carubv10028144m.g Carubv10028215m.g Carubv10028227m.g Carubv10028295m.g Carubv10028318m.g Carubv10028321m.g Carubv10028368m.g Carubv10028423m.g Carubv10028453m.g Carubv10028564m.g Carubv10028571m.g Carubv10028602m.g Carubv10028613m.g Carubv10028622m.g Carubv10028646m.g Carubv10028649m.g Carubv10028665m.g

Targets with a motif in a conserved element (1266):
Carubv10001097m.g, Carubv10006881m.g, Carubv10006999m.g, Carubv10010178m.g, Carubv10020670m.g, Carubv10028354m.g, Carubv10000885m.g, Carubv10001670m.g, Carubv10013843m.g, Carubv10006971m.g, Carubv10011630m.g, Carubv10023133m.g, Carubv10006351m.g, Carubv10011762m.g, Carubv10025581m.g, Carubv10019817m.g, Carubv10013777m.g, Carubv10026217m.g, Carubv10005381m.g, Carubv10011530m.g, Carubv10018275m.g, Carubv10003744m.g, Carubv10024289m.g, Carubv10018295m.g, Carubv10016453m.g,
Carubv10018757m.g, Carubv10027824m.g, Carubv10020985m.g, Carubv10004620m.g, Carubv10026838m.g, Carubv10007717m.g, Carubv10024041m.g, Carubv10028289m.g, Carubv10023427m.g, Carubv10023957m.g, Carubv10007150m.g, Carubv10010126m.g, Carubv10011609m.g, Carubv10016835m.g, Carubv10024413m.g, Carubv10001620m.g, Carubv10028617m.g, Carubv10024601m.g, Carubv10026955m.g, Carubv10022059m.g, Carubv10018800m.g, Carubv10026472m.g, Carubv10002750m.g, Carubv10012213m.g, Carubv10025478m.g,
Carubv10003503m.g, Carubv10023358m.g, Carubv10028143m.g, Carubv10006955m.g, Carubv10000177m.g, Carubv10012133m.g, Carubv10012577m.g, Carubv10020402m.g, Carubv10012859m.g, Carubv10028054m.g, Carubv10017063m.g, Carubv10017690m.g, Carubv10027583m.g, Carubv10026700m.g, Carubv10019931m.g, Carubv10026992m.g, Carubv10001794m.g, Carubv10009049m.g, Carubv10006423m.g, Carubv10001931m.g, Carubv10002889m.g, Carubv10013665m.g, Carubv10015865m.g, Carubv10023735m.g, Carubv10010389m.g,
Carubv10014954m.g, Carubv10003293m.g, Carubv10011961m.g, Carubv10022422m.g, Carubv10028465m.g, Carubv10015899m.g, Carubv10001583m.g, Carubv10015604m.g, Carubv10000649m.g, Carubv10010059m.g, Carubv10018391m.g, Carubv10021918m.g, Carubv10021236m.g, Carubv10009372m.g, Carubv10000143m.g, Carubv10019047m.g, Carubv10017962m.g, Carubv10008840m.g, Carubv10027704m.g, Carubv10006858m.g, Carubv10027703m.g, Carubv10009341m.g, Carubv10015463m.g, Carubv10004322m.g, Carubv10022391m.g,
Carubv10003027m.g, Carubv10009960m.g, Carubv10020869m.g, Carubv10014516m.g, Carubv10027202m.g, Carubv10018612m.g, Carubv10014759m.g, Carubv10015336m.g, Carubv10015217m.g, Carubv10013565m.g, Carubv10023545m.g, Carubv10010304m.g, Carubv10012008m.g, Carubv10014729m.g, Carubv10014233m.g, Carubv10016192m.g, Carubv10028256m.g, Carubv10015521m.g, Carubv10013780m.g, Carubv10014499m.g, Carubv10022801m.g, Carubv10025225m.g, Carubv10015924m.g, Carubv10009479m.g, Carubv10023381m.g,
Carubv10005120m.g, Carubv10018185m.g, Carubv10022977m.g, Carubv10007089m.g, Carubv10011596m.g, Carubv10024687m.g, Carubv10025350m.g, Carubv10012145m.g, Carubv10008965m.g, Carubv10028138m.g, Carubv10003135m.g, Carubv10008001m.g, Carubv10018437m.g, Carubv10005133m.g, Carubv10012760m.g, Carubv10018888m.g, Carubv10017688m.g, Carubv10026249m.g, Carubv10026229m.g, Carubv10014498m.g, Carubv10019169m.g, Carubv10012311m.g, Carubv10014320m.g, Carubv10013586m.g, Carubv10012017m.g,
Carubv10016327m.g, Carubv10010862m.g, Carubv10021099m.g, Carubv10019217m.g, Carubv10010819m.g, Carubv10024440m.g, Carubv10013792m.g, Carubv10011975m.g, Carubv10010749m.g, Carubv10001448m.g, Carubv10023380m.g, Carubv10019629m.g, Carubv10024101m.g, Carubv10027395m.g, Carubv10024016m.g, Carubv10009810m.g, Carubv10002567m.g, Carubv10001051m.g, Carubv10011521m.g, Carubv10025499m.g, Carubv10024709m.g, Carubv10000560m.g, Carubv10014628m.g, Carubv10016975m.g, Carubv10003695m.g,
Carubv10021264m.g, Carubv10015756m.g, Carubv10007715m.g, Carubv10016005m.g, Carubv10025307m.g, Carubv10022156m.g, Carubv10001762m.g, Carubv10028028m.g, Carubv10018191m.g, Carubv10001826m.g, Carubv10008794m.g, Carubv10017360m.g, Carubv10006668m.g, Carubv10016069m.g, Carubv10003471m.g, Carubv10003178m.g, Carubv10021938m.g, Carubv10004368m.g, Carubv10028313m.g, Carubv10016832m.g, Carubv10019297m.g, Carubv10026100m.g, Carubv10016632m.g, Carubv10000481m.g, Carubv10027860m.g,
Carubv10003584m.g, Carubv10001346m.g, Carubv10010559m.g, Carubv10011014m.g, Carubv10027565m.g, Carubv10010739m.g, Carubv10013502m.g, Carubv10027547m.g, Carubv10010022m.g, Carubv10015879m.g, Carubv10019368m.g, Carubv10028264m.g, Carubv10024760m.g, Carubv10003835m.g, Carubv10023422m.g, Carubv10005599m.g, Carubv10026884m.g, Carubv10011806m.g, Carubv10006234m.g, Carubv10027195m.g, Carubv10017267m.g, Carubv10003769m.g, Carubv10010006m.g, Carubv10000381m.g, Carubv10019117m.g,
Carubv10027304m.g, Carubv10007657m.g, Carubv10002913m.g, Carubv10004830m.g, Carubv10011574m.g, Carubv10005790m.g, Carubv10026498m.g, Carubv10020853m.g, Carubv10000876m.g, Carubv10022545m.g, Carubv10007410m.g, Carubv10013152m.g, Carubv10009476m.g, Carubv10005806m.g, Carubv10001956m.g, Carubv10026676m.g, Carubv10008113m.g, Carubv10003710m.g, Carubv10002548m.g, Carubv10028644m.g, Carubv10025841m.g, Carubv10016013m.g, Carubv10021516m.g, Carubv10015846m.g, Carubv10024396m.g,
Carubv10007016m.g, Carubv10012285m.g, Carubv10005566m.g, Carubv10005063m.g, Carubv10002207m.g, Carubv10003162m.g, Carubv10027896m.g, Carubv10006887m.g, Carubv10012555m.g, Carubv10023480m.g, Carubv10021515m.g, Carubv10017126m.g, Carubv10009895m.g, Carubv10025262m.g, Carubv10007135m.g, Carubv10006629m.g, Carubv10004034m.g, Carubv10027948m.g, Carubv10018492m.g, Carubv10009231m.g, Carubv10018919m.g, Carubv10017471m.g, Carubv10002850m.g, Carubv10001136m.g, Carubv10002729m.g,
Carubv10021823m.g, Carubv10003654m.g, Carubv10025655m.g, Carubv10014563m.g, Carubv10002442m.g, Carubv10014812m.g, Carubv10027893m.g, Carubv10014356m.g, Carubv10027361m.g, Carubv10011462m.g, Carubv10012520m.g, Carubv10027720m.g, Carubv10005483m.g, Carubv10017947m.g, Carubv10025734m.g, Carubv10016476m.g, Carubv10019401m.g, Carubv10007508m.g, Carubv10024820m.g, Carubv10027573m.g, Carubv10010386m.g, Carubv10021608m.g, Carubv10027766m.g, Carubv10007398m.g, Carubv10009204m.g,
Carubv10003580m.g, Carubv10002465m.g, Carubv10025494m.g, Carubv10015288m.g, Carubv10021078m.g, Carubv10001231m.g, Carubv10022362m.g, Carubv10002462m.g, Carubv10022787m.g, Carubv10027161m.g, Carubv10011973m.g, Carubv10023712m.g, Carubv10026319m.g, Carubv10024658m.g, Carubv10012910m.g, Carubv10022300m.g, Carubv10007063m.g, Carubv10012083m.g, Carubv10012343m.g, Carubv10006206m.g, Carubv10002945m.g, Carubv10000114m.g, Carubv10016260m.g, Carubv10008363m.g, Carubv10017939m.g,
Carubv10026096m.g, Carubv10021643m.g, Carubv10007354m.g, Carubv10006227m.g, Carubv10008551m.g, Carubv10025972m.g, Carubv10011796m.g, Carubv10011144m.g, Carubv10018422m.g, Carubv10016258m.g, Carubv10009806m.g, Carubv10022726m.g, Carubv10004007m.g, Carubv10001870m.g, Carubv10008821m.g, Carubv10011901m.g, Carubv10006501m.g, Carubv10010811m.g, Carubv10024267m.g, Carubv10010016m.g, Carubv10025452m.g, Carubv10028591m.g, Carubv10009826m.g, Carubv10027752m.g, Carubv10016485m.g,
Carubv10012469m.g, Carubv10027020m.g, Carubv10013617m.g, Carubv10006056m.g, Carubv10020117m.g, Carubv10016578m.g, Carubv10021652m.g, Carubv10025761m.g, Carubv10009740m.g, Carubv10010692m.g, Carubv10016908m.g, Carubv10002162m.g, Carubv10016239m.g, Carubv10002441m.g, Carubv10016909m.g, Carubv10028382m.g, Carubv10013227m.g, Carubv10002982m.g, Carubv10022055m.g, Carubv10017010m.g, Carubv10000087m.g, Carubv10016269m.g, Carubv10010927m.g, Carubv10023864m.g, Carubv10013577m.g,
Carubv10012278m.g, Carubv10015292m.g, Carubv10022381m.g, Carubv10014560m.g, Carubv10014892m.g, Carubv10027772m.g, Carubv10026476m.g, Carubv10015136m.g, Carubv10016444m.g, Carubv10003529m.g, Carubv10027621m.g, Carubv10003498m.g, Carubv10016074m.g, Carubv10003763m.g, Carubv10026220m.g, Carubv10018531m.g, Carubv10011781m.g, Carubv10003476m.g, Carubv10010950m.g, Carubv10024598m.g, Carubv10012022m.g, Carubv10022866m.g, Carubv10021246m.g, Carubv10013566m.g, Carubv10016901m.g,
Carubv10008507m.g, Carubv10005638m.g, Carubv10019485m.g, Carubv10008088m.g, Carubv10017440m.g, Carubv10003404m.g, Carubv10009453m.g, Carubv10021396m.g, Carubv10000940m.g, Carubv10001748m.g, Carubv10000856m.g, Carubv10006266m.g, Carubv10000335m.g, Carubv10016242m.g, Carubv10011017m.g, Carubv10000923m.g, Carubv10027943m.g, Carubv10022336m.g, Carubv10012679m.g, Carubv10000321m.g, Carubv10024914m.g, Carubv10014951m.g, Carubv10010880m.g, Carubv10020596m.g, Carubv10027646m.g
